Organism: Geodermatophilus nigrescens. Proteins placed by automatic annotation (unreviewed entries).

Member: enoyl-[acyl-carrier-protein] reductase (NADH) (EC 1.3.1.9). Genes: SAMN05444351_2287 (A0A1M5IZK5)
  a 2,3-saturated acyl-[ACP] + NAD(+) = a (2E)-enoyl-[ACP] + NADH + H(+) [RHEA:10240]

Pathway: mycolic acid biosynthesis (lipid metabolism) in Geodermatophilus nigrescens.
